RNA biosynthesis > RNA polymerase II-dependent transcription > transcription initiation > TFIIh basal transcription factor complex > core module > component TFB4
Eragrostis curvula, MapMan bin assignment (PLAZA 5.0)

Identifier: 15.3.3.5.1.6
Parent bin: RNA biosynthesis > RNA polymerase II-dependent transcription > transcription initiation > TFIIh basal transcription factor complex > core module

Genes assigned to this bin (1):
- EJB05_25381
